Pathway: Circadian rhythm - Panthera uncia (snow leopard)
KEGG pathway puc04710
Organism: Panthera uncia (snow leopard) (Eukaryotes > Animals > Mammals > Carnivora)
Genes are placed on KEGG's reference pathway by orthology. The organism may not use every step.
Class: Organismal Systems > Environmental adaptation

## Interactions and regulation (reference wiring, genes placed by orthology)
  Key: -> activation, -| inhibition, => induced expression, =| repressed expression, --- binding, -+- dissociation, ..> indirect effect, -/- lost interaction, ... state change.
  RORA/RORB/RORC is linked to NFIL3 and BMAL1 (relation type not given)
  CREB1 is linked to PER2 group (PER2, PER3, 125918322 [PER1], 125918334 [PER1]) (relation type not given)
  NR1D1/NR1D2 is linked to NFIL3 and BMAL1 (relation type not given)
  NFIL3 is linked to RORA/RORB/RORC, NR1D1/NR1D2 and PER2 group (relation type not given)
  BHLHE40/BHLHE41 is linked to BMAL1 (relation type not given)
  DBP is linked to RORA/RORB/RORC, NR1D1/NR1D2 and PER2 group (relation type not given)
  The complex of PER2 + CSNK1D/CSNK1E is linked to the complex of BMAL1 + CLOCK/NPAS2 (relation type not given)
  The complex of BMAL1 + CLOCK/NPAS2 is linked to PER2 group, BHLHE40/BHLHE41, DBP and NR1D1/NR1D2 (relation type not given)
  CSNK1D/CSNK1E is linked to PER2 group (relation type not given)
  The complex of RBX1 group (RBX1, CUL1, SKP1, 125927344 [SKP1]) + BTRC/FBXW11 is linked to PER2 group (relation type not given)
  125935518 [FBXL21] is linked to FBXL3 (relation type not given)

## Genes
  CLOCK (125922736): circadian locomoter output cycles protein kaput isoform X1 [K02223; EC 2.3.1.48]
  BMAL1 (125935710): aryl hydrocarbon receptor nuclear translocator-like protein 1 isoform X1 [K02296]
  PER2 (125911012): LOW QUALITY PROTEIN: period circadian protein homolog 2 [K02633]
  125927344: S-phase kinase-associated protein 1 [K03094]
  SKP1 (125935490): S-phase kinase-associated protein 1 isoform X1 [K03094]
  CUL1 (125930932): cullin-1 [K03347]
  BTRC (125933427): F-box/WD repeat-containing protein 1A isoform X1 [K03362]
  FBXW11 (125934991): F-box/WD repeat-containing protein 11 isoform X1 [K03362]
  NR1D1 (125926495): nuclear receptor subfamily 1 group D member 1 isoform X1 [K03728]
  BHLHE40 (125929587): class E basic helix-loop-helix protein 40 [K03729]
  BHLHE41 (125920166): class E basic helix-loop-helix protein 41 [K03730]
  RBX1 (125920366): E3 ubiquitin-protein ligase RBX1 [K03868; EC 2.3.2.32]
  CREB1 (125911260): cyclic AMP-responsive element-binding protein 1 isoform X1 [K05870]
  PRKAA2 (125912556): 5'-AMP-activated protein kinase catalytic subunit alpha-2 [K07198; EC 2.7.11.31]
  PRKAA1 (125935020): 5'-AMP-activated protein kinase catalytic subunit alpha-1 isoform X1 [K07198; EC 2.7.11.31]
  PRKAB2 (125913268): 5'-AMP-activated protein kinase, regulatory beta subunit [K07199]
  PRKAB1 (125914114): 5'-AMP-activated protein kinase, regulatory beta subunit [K07199]
  PRKAG3 (125911173): 5'-AMP-activated protein kinase, regulatory gamma subunit [K07200]
  PRKAG1 (125919017): 5'-AMP-activated protein kinase, regulatory gamma subunit [K07200]
  PRKAG2 (125930500): 5'-AMP-activated protein kinase, regulatory gamma subunit [K07200]
  NR1D2 (125921361): nuclear receptor subfamily 1 group D member 2 isoform X1 [K08531]
  RORA (125908864): nuclear receptor ROR-alpha isoform X1 [K08532]
  RORB (125925128): nuclear receptor ROR-beta [K08533]
  RORC (125913331): LOW QUALITY PROTEIN: nuclear receptor ROR-gamma [K08534]
  CSNK1D (125926224): casein kinase I isoform X1 [K08959; EC 2.7.11.1]
  CSNK1E (125919606): casein kinase I isoform X1 [K08960; EC 2.7.11.1]
  NPAS2 (125936922): neuronal PAS domain-containing protein 2 [K09026]
  DBP (125915613): LOW QUALITY PROTEIN: D site-binding protein [K09056]
  NFIL3 (125924303): nuclear factor interleukin-3-regulated protein [K09059]
  FBXL3 (125933881): F-box/LRR-repeat protein 3 [K10269]
  125935518: F-box/LRR-repeat protein 21 [K10287]
  125918322: LOW QUALITY PROTEIN: period circadian protein homolog 1-like [K21944]
  125918334: LOW QUALITY PROTEIN: period circadian protein homolog 1-like [K21944]
  PER3 (125913156): LOW QUALITY PROTEIN: period circadian protein homolog 3 [K21945]
